Protein translocation > endoplasmic reticulum > GET post-translational insertion system > GET4-GET5 scaffold subcomplex
Carpinus fangiana, MapMan bin assignment (PLAZA 5.0)

Identifier: 23.3.2.3
Parent bin: Protein translocation > endoplasmic reticulum > GET post-translational insertion system
Child terms with annotated genes: Protein translocation > endoplasmic reticulum > GET post-translational insertion system > GET4-GET5 scaffold subcomplex > GET3-recruitment component GET4 (1)

Protein translocation > endoplasmic reticulum > GET post-translational insertion system > GET4-GET5 scaffold subcomplex > GET3-recruitment component GET4 (1):
- Cfa019630
